Organism: Azorhizobium caulinodans ORS 571. Proteins placed by automatic annotation (unreviewed entries).

Sub-pathway: IMP from 5-formamido-1-(5-phospho-D-ribosyl)imidazole-4-carboxamide
Step 1 of 1: IMP cyclohydrolase (EC 3.5.4.10); phosphoribosylaminoimidazolecarboxamide formyltransferase (EC 2.1.2.3). Genes: purH (AZC_4696, A8I235)
  IMP + H2O = 5-formamido-1-(5-phospho-D-ribosyl)imidazole-4-carboxamide [RHEA:18445]
  (6R)-10-formyltetrahydrofolate + 5-amino-1-(5-phospho-beta-D-ribosyl)imidazole-4-carboxamide = 5-formamido-1-(5-phospho-D-ribosyl)imidazole-4-carboxamide + (6S)-5,6,7,8-tetrahydrofolate [RHEA:22192]

Sub-pathway: N(1)-(5-phospho-D-ribosyl)glycinamide from 5-phospho-alpha-D-ribose 1-diphosphate
Step 1 of 2: amidophosphoribosyltransferase (EC 2.4.2.14). Genes: purF (AZC_0535, A8IME1)
  5-phospho-beta-D-ribosylamine + L-glutamate + diphosphate = 5-phospho-alpha-D-ribose 1-diphosphate + L-glutamine + H2O [RHEA:14905]
Step 2 of 2: phosphoribosylamine--glycine ligase (EC 6.3.4.13). Genes: purD (AZC_2386, A8I6B2)
  5-phospho-beta-D-ribosylamine + glycine + ATP = N(1)-(5-phospho-beta-D-ribosyl)glycinamide + ADP + phosphate + H(+) [RHEA:17453]

Sub-pathway: N(2)-formyl-N(1)-(5-phospho-D-ribosyl)glycinamide from N(1)-(5-phospho-D-ribosyl)glycinamide (10-formyl THF route)
Step 1 of 1: phosphoribosylglycinamide formyltransferase 1 (EC 2.1.2.2). Genes: purN (AZC_4160, A8HSA6)
  N(1)-(5-phospho-beta-D-ribosyl)glycinamide + (6R)-10-formyltetrahydrofolate = N(2)-formyl-N(1)-(5-phospho-beta-D-ribosyl)glycinamide + (6S)-5,6,7,8-tetrahydrofolate + H(+) [RHEA:15053]

Sub-pathway: 5-amino-1-(5-phospho-D-ribosyl)imidazole from N(2)-formyl-N(1)-(5-phospho-D-ribosyl)glycinamide
Step 1 of 2: phosphoribosylformylglycinamidine synthase (EC 6.3.5.3). Genes: purS (AZC_2229, A8I8A4)
  N(2)-formyl-N(1)-(5-phospho-beta-D-ribosyl)glycinamide + L-glutamine + ATP + H2O = 2-formamido-N(1)-(5-O-phospho-beta-D-ribosyl)acetamidine + L-glutamate + ADP + phosphate + H(+) [RHEA:17129]
Step 1 of 2: phosphoribosylformylglycinamidine synthase (EC 6.3.5.3); glutaminase (EC 3.5.1.2). Genes: purQ (AZC_2230, A8I8A7)
  N(2)-formyl-N(1)-(5-phospho-beta-D-ribosyl)glycinamide + L-glutamine + ATP + H2O = 2-formamido-N(1)-(5-O-phospho-beta-D-ribosyl)acetamidine + L-glutamate + ADP + phosphate + H(+) [RHEA:17129]
  L-glutamine + H2O = L-glutamate + NH4(+) [RHEA:15889]
Step 2 of 2: phosphoribosylformylglycinamidine cyclo-ligase (EC 6.3.3.1). Genes: purM (AZC_4161, A8HSA9)
  2-formamido-N(1)-(5-O-phospho-beta-D-ribosyl)acetamidine + ATP = 5-amino-1-(5-phospho-beta-D-ribosyl)imidazole + ADP + phosphate + H(+) [RHEA:23032]

Sub-pathway: 5-amino-1-(5-phospho-D-ribosyl)imidazole-4-carboxylate from 5-amino-1-(5-phospho-D-ribosyl)imidazole (N5-CAIR route)
Step 1 of 2: 5-(carboxyamino)imidazole ribonucleotide synthase (EC 6.3.4.18). Genes: purK (AZC_2414, A8I6J0)
  5-amino-1-(5-phospho-beta-D-ribosyl)imidazole + hydrogencarbonate + ATP = 5-carboxyamino-1-(5-phospho-D-ribosyl)imidazole + ADP + phosphate + 2 H(+) [RHEA:19317]
Step 2 of 2: 5-(carboxyamino)imidazole ribonucleotide mutase (EC 5.4.99.18). Genes: purE (AZC_2413, A8I6I7)
  5-carboxyamino-1-(5-phospho-D-ribosyl)imidazole + H(+) = 5-amino-1-(5-phospho-D-ribosyl)imidazole-4-carboxylate [RHEA:13193]

Sub-pathway: 5-amino-1-(5-phospho-D-ribosyl)imidazole-4-carboxamide from 5-amino-1-(5-phospho-D-ribosyl)imidazole-4-carboxylate
Step 1 of 2: phosphoribosylaminoimidazolesuccinocarboxamide synthase (EC 6.3.2.6). Genes: purC (AZC_2228, A8I8A0)
  5-amino-1-(5-phospho-D-ribosyl)imidazole-4-carboxylate + L-aspartate + ATP = (2S)-2-[5-amino-1-(5-phospho-beta-D-ribosyl)imidazole-4-carboxamido]succinate + ADP + phosphate + 2 H(+) [RHEA:22628]
Step 2 of 2: adenylosuccinate lyase (EC 4.3.2.2). Genes: AZC_2237 (A8I574)
  N(6)-(1,2-dicarboxyethyl)-AMP = fumarate + AMP [RHEA:16853]
  (2S)-2-[5-amino-1-(5-phospho-beta-D-ribosyl)imidazole-4-carboxamido]succinate = 5-amino-1-(5-phospho-beta-D-ribosyl)imidazole-4-carboxamide + fumarate [RHEA:23920]

Sub-pathway: formate from 10-formyl-5,6,7,8-tetrahydrofolate
Step 1 of 1: formyltetrahydrofolate deformylase (EC 3.5.1.10). Genes: purU (AZC_1492, A8HXE5), purU (AZC_1376, A8I1H4)
  (6R)-10-formyltetrahydrofolate + H2O = (6S)-5,6,7,8-tetrahydrofolate + formate + H(+) [RHEA:19833]

Pathway: IMP biosynthesis via de novo pathway (purine metabolism) in Azorhizobium caulinodans ORS 571.
